Organism: Melghiribacillus thermohalophilus. Proteins placed by automatic annotation (unreviewed entries).

Sub-pathway: protein N(6)-(lipoyl)lysine from lipoate
Step 1 of 2: lipoate--protein ligase (EC 6.3.1.20). Genes: EDD68_10699 (A0A4R3N9M5)
  L-lysyl-[lipoyl-carrier protein] + (R)-lipoate + ATP = N(6)-[(R)-lipoyl]-L-lysyl-[lipoyl-carrier protein] + AMP + diphosphate + H(+) [RHEA:49288]

Pathway: protein lipoylation via exogenous pathway (protein modification) in Melghiribacillus thermohalophilus.
